# Photosynthesis > photophosphorylation > chlororespiration > NADH dehydrogenase-like (NDH) complex > lumen subcomplex L

Organism: Utricularia gibba
Source: MapMan bin assignment (PLAZA 5.0)

Photosynthesis > photophosphorylation > chlororespiration > NADH dehydrogenase-like (NDH) complex > lumen subcomplex L > component PnsL1 (1):
unitig_26.g10020

Photosynthesis > photophosphorylation > chlororespiration > NADH dehydrogenase-like (NDH) complex > lumen subcomplex L > component PnsL2/PQL1 (1):
unitig_21.g20855

Photosynthesis > photophosphorylation > chlororespiration > NADH dehydrogenase-like (NDH) complex > lumen subcomplex L > component PnsL3/PQL2 (1):
unitig_37.g12586

Photosynthesis > photophosphorylation > chlororespiration > NADH dehydrogenase-like (NDH) complex > lumen subcomplex L > component PnsL4 (1):
unitig_747.g21822

Photosynthesis > photophosphorylation > chlororespiration > NADH dehydrogenase-like (NDH) complex > lumen subcomplex L > component PnsL5 (1):
unitig_8.g2898

Identifier: 1.1.8.1.4
Parent bin: Photosynthesis > photophosphorylation > chlororespiration > NADH dehydrogenase-like (NDH) complex
Child terms with annotated genes: Photosynthesis > photophosphorylation > chlororespiration > NADH dehydrogenase-like (NDH) complex > lumen subcomplex L > component PnsL1 (1); Photosynthesis > photophosphorylation > chlororespiration > NADH dehydrogenase-like (NDH) complex > lumen subcomplex L > component PnsL2/PQL1 (1); Photosynthesis > photophosphorylation > chlororespiration > NADH dehydrogenase-like (NDH) complex > lumen subcomplex L > component PnsL3/PQL2 (1); Photosynthesis > photophosphorylation > chlororespiration > NADH dehydrogenase-like (NDH) complex > lumen subcomplex L > component PnsL4 (1); Photosynthesis > photophosphorylation > chlororespiration > NADH dehydrogenase-like (NDH) complex > lumen subcomplex L > component PnsL5 (1)
